# Glycosphingolipid biosynthesis - globo and isoglobo series - Galleria mellonella (greater wax moth)
KEGG pathway gmw00603
Organism: Galleria mellonella (greater wax moth) (Eukaryotes > Animals > Insects > Lepidoptera)
Projected from a reference pathway through KEGG orthologs, so not all of it need apply to this organism.
Only part of this genome's gene assignments is listed here.
Class: Metabolism > Glycan biosynthesis and metabolism

[Reactions]
  Forssman antigen => Globoside. H2O + Forssman antigen <=> N-Acetyl-D-galactosamine + Globoside (R05966, EC 3.2.1.49). Catalysed by alpha-N-acetylgalactosaminidase: 113512055.
